Organism: Aaosphaeria arxii CBS 175.79. Proteins placed by automatic annotation (unreviewed entries).

Sub-pathway: phosphatidylglycerol from CDP-diacylglycerol
Step 1 of 2: CDP-diacylglycerol--glycerol-3-phosphate 1-phosphatidyltransferase (EC 2.7.8.5). Genes: BU24DRAFT_359589 (A0A6A5X7W2)
  a CDP-1,2-diacyl-sn-glycerol + sn-glycerol 3-phosphate = a 1,2-diacyl-sn-glycero-3-phospho-(1'-sn-glycero-3'-phosphate) + CMP + H(+) [RHEA:12593]

Pathway: phosphatidylglycerol biosynthesis (phospholipid metabolism) in Aaosphaeria arxii CBS 175.79.
